Cell cycle organisation > mitosis and meiosis > meiotic recombination > meiotic crossover > class I interference-sensitive crossover pathway > MSH4-MSH5 Holliday junction stabilizing heterodimer > component MSH4
Quercus lobata, MapMan bin assignment (PLAZA 5.0)

Identifier: 13.3.5.5.1.2.1
Parent bin: Cell cycle organisation > mitosis and meiosis > meiotic recombination > meiotic crossover > class I interference-sensitive crossover pathway > MSH4-MSH5 Holliday junction stabilizing heterodimer

Genes assigned to this bin (1):
- QL12p011636
